Glycogen biosynthesis in Nitrosomonas marina

Class: Glycan biosynthesis. Proteins placed by automatic annotation (unreviewed entries).

Member: glucose-1-phosphate adenylyltransferase (EC 2.7.7.27). Genes: glgC (SAMN05216326_10731, A0A1I0AFM2), glgC (SAMN05216326_11713, A0A1I0CYM5)
  alpha-D-glucose 1-phosphate + ATP + H(+) = ADP-alpha-D-glucose + diphosphate [RHEA:12120]
Member: starch synthase (EC 2.4.1.21). Genes: glgA (SAMN05216326_1372, A0A1I0FE27)
  [(1->4)-alpha-D-glucosyl](n) + ADP-alpha-D-glucose = [(1->4)-alpha-D-glucosyl](n+1) + ADP + H(+) [RHEA:18189]
Other members. Genes: glgB (SAMN05216326_10732, A0A1I0AFY0), glgB (SAMN05216326_11710, A0A1I0CZN5)
